Aminoacyl-tRNA biosynthesis in unclassified Clostridiales 5 (metagenomic species pangenome msp_0270)
Subsystem of Gut microbiome atlas model msp_0270, a genome-scale metabolic model of unclassified Clostridiales 5 (metagenomic species pangenome msp_0270). It holds 18 reactions.
The model file names no subsystems; reactions are grouped by the subsystem or pathway that their identifiers have in BiGG, VMH, KEGG or MetaCyc, so a group may be only a fragment of its pathway.

reaction | equation | compartment | EC | gene rule | PMID
rxn06280: L-Tyrosine:tRNA(Tyr) ligase (AMP-forming) | ATP + H+ + L-Tyrosine + tRNA(Tyr) -> PPi + AMP + L-Tyrosyl-tRNA(Tyr) | cytosol | 6.1.1.1 | - | -
rxn06300: L-Alanine:tRNA(Ala) ligase (AMP-forming) | ATP + L-Alanine + H+ + tRNA(Ala) -> PPi + AMP + L-Alanyl-tRNA | cytosol | 6.1.1.7 | - | -
rxn06432: L-Arginine:tRNA(Arg) ligase (AMP-forming) | ATP + L-Arginine + H+ + tRNA(Arg) -> PPi + AMP + L-Arginyl-tRNA | cytosol | 6.1.1.19 | - | -
rxn06434: L-Asparagine:tRNA(Asn) ligase (AMP-forming) | ATP + H+ + L-Asparagine + tRNA(Asn) -> PPi + AMP + Asn-tRNA(Asn) | cytosol | 6.1.1.22 | - | -
rxn06435: L-Cysteine:tRNA(Cys) ligase (AMP-forming) | ATP + H+ + L-Cysteine + tRNA(Cys) -> PPi + AMP + L-Cysteinyl-tRNA(Cys) | cytosol | 6.1.1.16 | - | -
rxn06437: L-Glutamine:tRNA(Gln) ligase (AMP-forming) | ATP + L-Glutamine + H+ + tRNA(Gln) -> PPi + AMP + Gln-tRNA(Gln) | cytosol | 6.1.1.18 | - | -
rxn06438: Glycine:tRNA(Gly) ligase (AMP-forming) | ATP + Glycine + H+ + tRNA(Gly) -> PPi + AMP + Glycyl-tRNA(Gly) | cytosol | 6.1.1.14 | - | -
rxn06439: L-Histidine:tRNA(His) ligase (AMP-forming) | ATP + H+ + L-Histidine + tRNA(His) -> PPi + AMP + L-Histidyl-tRNA(His) | cytosol | 6.1.1.21 | - | -
rxn06440: L-Isoleucine:tRNA(Ile) ligase (AMP-forming) | ATP + H+ + L-Isoleucine + tRNA(Ile) -> PPi + AMP + L-Isoleucyl-tRNA(Ile) | cytosol | 6.1.1.5 | - | -
rxn06441: L-Leucine:tRNA(Leu) ligase (AMP-forming) | ATP + H+ + L-Leucine + tRNA(Leu) -> PPi + AMP + L-Leucyl-tRNA | cytosol | 6.1.1.4 | - | -
rxn06443: L-Methionine:tRNAMet ligase (AMP-forming) | ATP + L-Methionine + H+ + tRNA(Met) -> PPi + AMP + L-Methionyl-tRNA | cytosol | 6.1.1.10 | - | -
rxn06444: L-Phenylalanine:tRNA(Ala) ligase (AMP-forming) | ATP + L-Phenylalanine + H+ + tRNA(Phe) -> PPi + AMP + L-Phenylalanyl-tRNA(Phe) | cytosol | 6.1.1.20 | - | -
rxn06445: L-Proline:tRNA(Pro) ligase (AMP-forming) | ATP + H+ + L-Proline + tRNA(Pro) -> PPi + AMP + L-Prolyl-tRNA(Pro) | cytosol | 6.1.1.15 | - | -
rxn06446: L-Serine:tRNA(Ser) ligase (AMP-forming) | ATP + L-Serine + tRNA(Ser) -> PPi + AMP + L-Seryl-tRNA(Ser) | cytosol | 6.1.1.11 | - | -
rxn06447: L-Threonine:tRNA(Thr) ligase (AMP-forming) | ATP + L-Threonine + tRNA(Thr) -> PPi + AMP + L-Threonyl-tRNA(Thr) | cytosol | 6.1.1.3 | - | -
rxn06448: L-Tryptophan -tRNA(Trp) ligase (AMP-forming) | ATP + L-Tryptophan + H+ + tRNA(Trp) -> PPi + AMP + L-Tryptophanyl-tRNA(Trp) | cytosol | 6.1.1.2 | - | -
rxn06449: L-Valine:tRNAVal ligase (AMP-forming) | ATP + H+ + L-Valine + tRNA(Val) -> PPi + AMP + L-Valyl-tRNA(Val) | cytosol | 6.1.1.9 | - | -
rxn06936: L-Aspartate:tRNA(Asp) ligase (AMP-forming) | ATP + L-Aspartate + H+ + tRNA(Asp) -> PPi + AMP + L-Aspartyl-tRNA(Asp) | cytosol | 6.1.1.12, 6.1.1.23 | - | -